Pinene, camphor and geraniol degradation - Actinoalloteichus hymeniacidonis
KEGG pathway ahm00907
Organism: Actinoalloteichus hymeniacidonis (Prokaryotes > Bacteria > Actinomycetota > Actinoalloteichus)
Genes are placed on KEGG's reference pathway by orthology. The organism may not use every step.
Class: Metabolism > Metabolism of terpenoids and polyketides

## Reactions
3-Hydroxy-3-(4-methylpent-3-en-1-yl)glutaryl-CoA => 7-Methyl-3-oxo-6-octenoyl-CoA. 3-Hydroxy-3-(4-methylpent-3-en-1-yl)glutaryl-CoA <=> 7-Methyl-3-oxo-6-octenoyl-CoA + Acetate (R08090, EC 4.1.3.4). Catalysed by hydroxymethylglutaryl-CoA lyase: TL08_23595.
7-Methyl-3-oxo-6-octenoyl-CoA => 5-Methylhex-4-enoyl-CoA. 7-Methyl-3-oxo-6-octenoyl-CoA + CoA <=> 5-Methylhex-4-enoyl-CoA + Acetyl-CoA (R08091, EC 2.3.1.16). Catalysed by acetyl-CoA acyltransferase: TL08_11030, TL08_20620.
(2E)-5-Methylhexa-2,4-dienoyl-CoA => 3-Hydroxy-5-methylhex-4-enoyl-CoA. (2E)-5-Methylhexa-2,4-dienoyl-CoA + H2O <=> 3-Hydroxy-5-methylhex-4-enoyl-CoA (R08093, EC 4.2.1.17). Catalysed by enoyl-CoA hydratase: TL08_06610.
5-Methyl-3-oxo-4-hexenoyl-CoA => 3-Methylcrotonyl-CoA. 5-Methyl-3-oxo-4-hexenoyl-CoA + CoA <=> 3-Methylcrotonyl-CoA + Acetyl-CoA (R08095, EC 2.3.1.16). Catalysed by acetyl-CoA acyltransferase: TL08_11030, TL08_20620.
cis-2-Methyl-5-isopropylhexa-2,5-dienoyl-CoA => 3-Hydroxy-2,6-dimethyl-5-methylene-heptanoyl-CoA. cis-2-Methyl-5-isopropylhexa-2,5-dienoyl-CoA + H2O <=> 3-Hydroxy-2,6-dimethyl-5-methylene-heptanoyl-CoA (R06411, EC 4.2.1.17). Catalysed by enoyl-CoA hydratase: TL08_06610.
trans-2-Methyl-5-isopropylhexa-2,5-dienoyl-CoA => 3-Hydroxy-2,6-dimethyl-5-methylene-heptanoyl-CoA. trans-2-Methyl-5-isopropylhexa-2,5-dienoyl-CoA + H2O <=> 3-Hydroxy-2,6-dimethyl-5-methylene-heptanoyl-CoA (R06412, EC 4.2.1.17). Catalysed by enoyl-CoA hydratase: TL08_06610.
